# RNA degradation - Mammaliicoccus stepanovicii
KEGG pathway sste03018
Organism: Mammaliicoccus stepanovicii (Prokaryotes > Bacteria > Bacilli > Mammaliicoccus)
Genes are placed on KEGG's reference pathway by orthology. The organism may not use every step.
Class: Genetic Information Processing > Folding, sorting and degradation

## Genes
  eno (SAMEA4384403_2034): enolase [K01689; EC 4.2.1.11]
  pnp (SAMEA4384403_1528): polyribonucleotide nucleotidyltransferase [K00962; EC 2.7.7.8]
  rnr (SAMEA4384403_2030): exoribonuclease [K12573; EC 3.1.13.1]
  SAMEA4384403_0675: DEAD-box ATP dependent RNA helicase [K05592; EC 5.6.2.7]
  recQ_1 (SAMEA4384403_1294): ATP-dependent DNA helicase RecQ [K03654; EC 5.6.2.4]
  recQ_2 (SAMEA4384403_2095): ATP-dependent DNA helicase RecQ [K03654; EC 5.6.2.4]
  rho (SAMEA4384403_0633): transcription termination factor [K03628]
  cvfA (SAMEA4384403_1515): phosphodiesterase [K18682; EC 3.1.-.-]
  SAMEA4384403_1526: Zn-dependent hydrolase [K12574; EC 3.1.-.-]
  SAMEA4384403_1737: putative metallo-beta-lactamase superfamily hydrolase [K12574; EC 3.1.-.-]
  pfkA (SAMEA4384403_1054): 6-phosphofructokinase [K00850; EC 2.7.1.11]
  dnaK (SAMEA4384403_1180): chaperone protein DnaK [K04043]
  groL (SAMEA4384403_0723): heat shock protein 60 family chaperone GroEL [K04077; EC 5.6.1.7]
  hfq (SAMEA4384403_1492): host factor-1 [K03666]
  ppk (SAMEA4384403_0892): polyphosphate kinase [K00937; EC 2.7.4.1]
